Organism: Halobacillus faecis. Proteins placed by automatic annotation (unreviewed entries).

Other members. Genes: sacA_2 (HFA01_16920, A0A511WQK8), sacA_1 (HFA01_14650, A0A511WSI2)

Pathway: sucrose metabolism (glycan biosynthesis) in Halobacillus faecis.
